Glycolysis in Halorubrum hochstenium ATCC 700873

Class: Carbohydrate degradation. Proteins placed by automatic annotation (unreviewed entries).

Sub-pathway: D-glyceraldehyde 3-phosphate and glycerone phosphate from D-glucose
Step 2 of 4: glucose-6-phosphate isomerase (EC 5.3.1.9). Genes: pgi (C467_07275, M0FB00)
  alpha-D-glucose 6-phosphate = beta-D-fructose 6-phosphate [RHEA:11816]

Sub-pathway: D-glyceraldehyde 3-phosphate from glycerone phosphate
Step 1 of 1: triose-phosphate isomerase (EC 5.3.1.1). Genes: tpiA (C467_02961, M0FIC1)
  D-glyceraldehyde 3-phosphate = dihydroxyacetone phosphate [RHEA:18585]

Sub-pathway: pyruvate from D-glyceraldehyde 3-phosphate
Step 1 of 5: glyceraldehyde-3-phosphate dehydrogenase (phosphorylating) (EC 1.2.1.12); glyceraldehyde-3-phosphate dehydrogenase (NAD(P)(+)) (phosphorylating) (EC 1.2.1.59). Genes: gap (C467_06402, M0FEA4)
  D-glyceraldehyde 3-phosphate + phosphate + NAD(+) = (2R)-3-phospho-glyceroyl phosphate + NADH + H(+) [RHEA:10300]
  D-glyceraldehyde 3-phosphate + phosphate + NADP(+) = (2R)-3-phospho-glyceroyl phosphate + NADPH + H(+) [RHEA:10296]
Step 2 of 5: phosphoglycerate kinase (EC 2.7.2.3). Genes: pgk (C467_10321, M0F938)
  (2R)-3-phosphoglycerate + ATP = (2R)-3-phospho-glyceroyl phosphate + ADP [RHEA:14801]
Step 3 of 5: phosphoglycerate mutase (2,3-diphosphoglycerate-dependent) (EC 5.4.2.11); phosphoglycerate mutase (2,3-diphosphoglycerate-independent) (EC 5.4.2.12). Genes: gpmI (C467_06467, M0FCD4)
  (2R)-2-phosphoglycerate = (2R)-3-phosphoglycerate [RHEA:15901]
Step 4 of 5: phosphopyruvate hydratase (EC 4.2.1.11). Genes: eno (C467_07687, M0FBX7)
  (2R)-2-phosphoglycerate = phosphoenolpyruvate + H2O [RHEA:10164]
Step 5 of 5: pyruvate kinase (EC 2.7.1.40). Genes: C467_03546 (M0FJ51)
  pyruvate + ATP = phosphoenolpyruvate + ADP + H(+) [RHEA:18157]
